AMP biosynthesis via salvage pathway in Agromyces atrinae

Class: Purine metabolism. Proteins placed by automatic annotation (unreviewed entries).

Sub-pathway: AMP from ADP
Step 1 of 1: adenylate kinase (EC 2.7.4.3). Genes: adk (ESP50_06255, A0A4Q2MAY1)
  AMP + ATP = 2 ADP [RHEA:12973]

Sub-pathway: AMP from adenine
Step 1 of 1: adenine phosphoribosyltransferase (EC 2.4.2.7). Genes: apt (ESP50_00105, A0A4V1R2M2)
  AMP + diphosphate = 5-phospho-alpha-D-ribose 1-diphosphate + adenine [RHEA:16609]
